phaeogem Undaria pinnatifida: formaldehyde assimilation II (assimilatory RuMP Cycle)
Organism: Undaria pinnatifida
7 reactions and 33 genes.

- D-sedoheptulose 7-phosphate + D-glyceraldehyde 3-phosphate ⇌ D-ribose 5-phosphate + D-xylulose 5-phosphate in the cytosol. Sedoheptulose-7-phosphate:D-glyceraldehyde-3-phosphate, encoded by (UNPIN0224CG0020) or (UNPIN0439CG0070 and UNPIN0439CG0030) or (UNPIN0354CG0140) or (UNPIN0279CG0040) or (UNPIN0279CG0150).
- D-ribose 5-phosphate ⇌ D-ribulose 5-phosphate in the cytosol. D-Ribose-5-phosphate ketol-isomerase, encoded by (UNPIN0304CG0130) or (UNPIN0263CG0220 and UNPIN0141CG0010 and UNPIN3097CG0010) or (UNPIN0263CG0220) or (UNPIN0141CG0010 and UNPIN3097CG0010) or (UNPIN0188CG0270).
- D-ribulose 5-phosphate ⇌ D-xylulose 5-phosphate in the cytosol. D-Ribulose-5-phosphate 3-epimerase, encoded by (UNPIN0827CG0100) or (UNPIN0331CG0090) or (UNPIN1368CG0010).
- D-erythrose 4-phosphate + D-xylulose 5-phosphate ⇌ β-D-fructofuranose 6-phosphate + D-glyceraldehyde 3-phosphate in the cytosol. D-Fructose 6-phosphate:D-glyceraldehyde-3-phosphate glycolaldehyde transferase, encoded by (UNPIN0279CG0150) or (UNPIN0279CG0040) or (UNPIN0354CG0140) or (UNPIN0224CG0020) or (UNPIN0439CG0070 and UNPIN0439CG0030).
- ATP + β-D-fructofuranose 6-phosphate → H+ + ADP + β-D-fructofuranose 1,6-bisphosphate in the cytosol. 6-phosphofructokinase, encoded by (UNPIN0379CG0050) or (UNPIN0122CG0200) or (UNPIN0733CG0070) or (UNPIN0379CG0040 and UNPIN0092CG0070) or (UNPIN0003CG0060).
- β-D-fructofuranose 1,6-bisphosphate ⇌ D-glyceraldehyde 3-phosphate + glycerone phosphate in the cytosol. 1,6-Diphosphofructose aldolase, encoded by (UNPIN0059CG0310) or (UNPIN0026CG0150) or (UNPIN0384CG0130) or (UNPIN0294CG0050) or (UNPIN0001CG1430) or (UNPIN1159CG0030 and UNPIN1492CG0040) or (UNPIN1258CG0050) or (UNPIN2315CG0030) or (UNPIN0211CG0270) or (UNPIN1159CG0030 and UNPIN1258CG0050 and UNPIN1492CG0040) or (UNPIN1976CG0010).
- D-sedoheptulose 7-phosphate + D-glyceraldehyde 3-phosphate ⇌ β-D-fructofuranose 6-phosphate + D-erythrose 4-phosphate in the cytosol. Sedoheptulose-7-phosphate:D-glyceraldehyde-3-phosphate, encoded by (UNPIN0154CG0080) or (UNPIN0484CG0090).

Genes: UNPIN0224CG0020, UNPIN0439CG0070, UNPIN0439CG0030, UNPIN0354CG0140, UNPIN0279CG0040, UNPIN0279CG0150, UNPIN0379CG0050, UNPIN0122CG0200, UNPIN0733CG0070, UNPIN0379CG0040, UNPIN0092CG0070, UNPIN0003CG0060, UNPIN0059CG0310, UNPIN0026CG0150, UNPIN0384CG0130, UNPIN0294CG0050, UNPIN0001CG1430, UNPIN1159CG0030, UNPIN1492CG0040, UNPIN1258CG0050, UNPIN2315CG0030, UNPIN0211CG0270, UNPIN1976CG0010, UNPIN0304CG0130, UNPIN0263CG0220, UNPIN0141CG0010, UNPIN3097CG0010, UNPIN0188CG0270, UNPIN0827CG0100, UNPIN0331CG0090, UNPIN1368CG0010, UNPIN0154CG0080, UNPIN0484CG0090